Organism: Pseudalkalibacillus hwajinpoensis KcN21-2, genome GCF_020524205.2 (Bacilli); 2 of 2 orthologous groups of one pathway present.

- AceA, Isocitrate lyase (COG2224; EC 4.1.3.1): LC071_RS20135 (WP_226612456.1, 424 aa)
  D-threo-isocitrate = glyoxylate + succinate
- AceB, Malate synthase (COG2225; EC 2.3.3.9): LC071_RS01240 (WP_306109315.1, 725 aa), LC071_RS20130 (WP_226612454.1, 356 aa)
  glyoxylate + acetyl-CoA + H2O = (S)-malate + CoA + H(+)

Pathway or system: TCA cycle, glyoxylate bypass.
